Pentose phosphate pathway - Psychromicrobium lacuslunae
KEGG pathway ari00030
Organism: Psychromicrobium lacuslunae (Prokaryotes > Bacteria > Actinomycetota > Psychromicrobium)
Projected from a reference pathway through KEGG orthologs, so not all of it need apply to this organism.
Class: Metabolism > Carbohydrate metabolism

Pentose phosphate pathway (Pentose phosphate cycle) (module M00004, complete in this genome):
1. beta-D-Glucose 6-phosphate => D-Glucono-1,5-lactone 6-phosphate. beta-D-Glucose 6-phosphate + NADP+ <=> D-Glucono-1,5-lactone 6-phosphate + NADPH + H+ (R02736, EC 1.1.1.363, 1.1.1.49). Catalysed by glucose-6-phosphate 1-dehydrogenase: UM93_06295, UM93_03930. Alternatively: beta-D-Glucose 6-phosphate + NAD+ <=> D-Glucono-1,5-lactone 6-phosphate + NADH + H+ (R10907, EC 1.1.1.363). Catalysed by glucose-6-phosphate 1-dehydrogenase: UM93_06295, UM93_03930.
2. D-Glucono-1,5-lactone 6-phosphate => 6-Phospho-D-gluconate. D-Glucono-1,5-lactone 6-phosphate + H2O <=> 6-Phospho-D-gluconate (R02035, EC 3.1.1.31). Catalysed by 6-phosphogluconolactonase: UM93_03920.
3. 6-Phospho-D-gluconate => D-Ribulose 5-phosphate. 6-Phospho-D-gluconate + NADP+ <=> D-Ribulose 5-phosphate + CO2 + NADPH + H+ (R01528, EC 1.1.1.44). Catalysed by 6-phosphogluconate dehydrogenase: UM93_06085, UM93_13505. Alternatively: 6-Phospho-D-gluconate + NAD+ <=> D-Ribulose 5-phosphate + CO2 + NADH + H+ (R10221, EC 1.1.1.343). Catalysed by 6-phosphogluconate dehydrogenase: UM93_06085, UM93_13505.
4. D-Ribulose 5-phosphate <=> D-Xylulose 5-phosphate (R01529, EC 5.1.3.1). Catalysed by ribulose-phosphate 3-epimerase: UM93_03495.
5. From the product of step 3: D-Ribulose 5-phosphate <=> D-Ribose 5-phosphate. D-Ribose 5-phosphate <=> D-Ribulose 5-phosphate (R01056, EC 5.3.1.6). Catalysed by ribose 5-phosphate isomerase B: UM93_05795.
6. D-Ribose 5-phosphate + D-Xylulose 5-phosphate <=> Sedoheptulose 7-phosphate + D-Glyceraldehyde 3-phosphate. Sedoheptulose 7-phosphate + D-Glyceraldehyde 3-phosphate <=> D-Ribose 5-phosphate + D-Xylulose 5-phosphate (R01641, EC 2.2.1.1). Catalysed by transketolase: UM93_03945.
7. Sedoheptulose 7-phosphate + D-Glyceraldehyde 3-phosphate <=> D-Erythrose 4-phosphate + D-Fructose 6-phosphate (R08575, EC 2.2.1.2). Catalysed by transaldolase: UM93_03940.
8. D-Erythrose 4-phosphate + D-Xylulose 5-phosphate <=> D-Fructose 6-phosphate + D-Glyceraldehyde 3-phosphate. D-Fructose 6-phosphate + D-Glyceraldehyde 3-phosphate <=> D-Erythrose 4-phosphate + D-Xylulose 5-phosphate (R01067, EC 2.2.1.1). Catalysed by transketolase: UM93_03945.
9. D-Fructose 6-phosphate <=> alpha-D-Glucose 6-phosphate. alpha-D-Glucose 6-phosphate <=> D-Fructose 6-phosphate (R13199, EC 5.3.1.9). Catalysed by glucose-6-phosphate isomerase: UM93_03935.
10. alpha-D-Glucose 6-phosphate <=> beta-D-Glucose 6-phosphate (R02739, EC 5.3.1.9). Catalysed by glucose-6-phosphate isomerase: UM93_03935.

Formaldehyde assimilation, ribulose monophosphate pathway (module M00345, partly present):
1. D-Ribulose 5-phosphate + Formaldehyde <=> D-arabino-Hex-3-ulose 6-phosphate. Reaction R05338. No gene is listed for this step.
2. D-arabino-Hex-3-ulose 6-phosphate <=> D-Fructose 6-phosphate. Reaction R05339. No gene is listed for this step.
3. D-Fructose 6-phosphate => D-Fructose 1,6-bisphosphate. ATP + D-Fructose 6-phosphate <=> ADP + D-Fructose 1,6-bisphosphate (R00756, EC 2.7.1.11). Catalysed by ATP-dependent phosphofructokinase / diphosphate-dependent phosphofructokinase: UM93_10005.
4. D-Fructose 1,6-bisphosphate <=> D-Glyceraldehyde 3-phosphate. D-Fructose 1,6-bisphosphate <=> Glycerone phosphate + D-Glyceraldehyde 3-phosphate (R01068, EC 4.1.2.13). Catalysed by fructose-bisphosphate aldolase, class II: UM93_15390, UM93_07990.

Further reactions:
* D-Ribose 5-phosphate <=> 5-Phospho-alpha-D-ribose 1-diphosphate. ATP + D-Ribose 5-phosphate <=> AMP + 5-Phospho-alpha-D-ribose 1-diphosphate (R01049, EC 2.7.6.1). Catalysed by ribose-phosphate pyrophosphokinase: UM93_00700, UM93_10615.
* D-Fructose 6-phosphate <=> D-Fructose 1,6-bisphosphate. Diphosphate + D-Fructose 6-phosphate <=> Orthophosphate + D-Fructose 1,6-bisphosphate (R00764, EC 2.7.1.90). Catalysed by ATP-dependent phosphofructokinase / diphosphate-dependent phosphofructokinase: UM93_10005.
* D-Fructose 1,6-bisphosphate => D-Fructose 6-phosphate. D-Fructose 1,6-bisphosphate + H2O <=> D-Fructose 6-phosphate + Orthophosphate (R00762, EC 3.1.3.11). Catalysed by fructose-1,6-bisphosphatase II: UM93_00525.
* alpha-D-Glucose 6-phosphate <=> beta-D-Fructose 6-phosphate (R02740, EC 5.3.1.9). Catalysed by glucose-6-phosphate isomerase: UM93_03935.
* D-Gluconic acid => 6-Phospho-D-gluconate. ATP + D-Gluconic acid <=> ADP + 6-Phospho-D-gluconate (R01737, EC 2.7.1.12). Catalysed by gluconokinase: UM93_04460.
* D-Ribose <=> D-Ribose 5-phosphate. ATP + D-Ribose <=> ADP + D-Ribose 5-phosphate (R01051, EC 2.7.1.15). Catalysed by ribokinase: UM93_15525.
* alpha-D-Ribose 1-phosphate <=> D-Ribose 5-phosphate (R01057, EC 5.4.2.2). Catalysed by phosphoglucomutase: UM93_14090.
* 2-Deoxy-D-ribose 5-phosphate <=> D-Glyceraldehyde 3-phosphate. 2-Deoxy-D-ribose 5-phosphate <=> D-Glyceraldehyde 3-phosphate + Acetaldehyde (R01066, EC 4.1.2.4). Catalysed by deoxyribose-phosphate aldolase: UM93_00815.
* Deoxyribose <=> 2-Deoxy-D-ribose 5-phosphate. 2-Deoxy-D-ribose 5-phosphate + ADP <=> Deoxyribose + ATP (R02750, EC 2.7.1.15). Catalysed by ribokinase: UM93_15525.

Modules complete in this genome:
* Pentose phosphate pathway (Pentose phosphate cycle) (M00004)
* PRPP biosynthesis, ribose-5P => PRPP (M00005)
* Pentose phosphate pathway, oxidative phase, glucose-6P => ribulose-5P (M00006)
* Pentose phosphate pathway, non-oxidative phase, fructose-6P => ribose-5P (M00007)
